Organism: Allium sativum
Source: MapMan bin assignment (PLAZA 5.0)

Genes assigned to this bin (9):
Asa7G00697, Asa7G06990, Asa4G04020, Asa3G00990, Asa2G07202, Asa1G01788, Asa1G01434, Asa3G00988, Asa4G04018

MapMan bin: Amino acid metabolism > degradation > aromatic amino acid > aromatic amino acid decarboxylase
Identifier: 4.2.8.3
Parent bin: Amino acid metabolism > degradation > aromatic amino acid
